Biotin biosynthesis in Aquibacillus halophilus

Class: Cofactor biosynthesis. Proteins placed by automatic annotation (unreviewed entries).

Sub-pathway: biotin from 7,8-diaminononanoate
Step 1 of 2: dethiobiotin synthase (EC 6.3.3.3). Genes: bioD (GH741_07305, A0A6A8DB06)
  (7R,8S)-7,8-diammoniononanoate + CO2 + ATP = (4R,5S)-dethiobiotin + ADP + phosphate + 3 H(+) [RHEA:15805]
  (7R,8S)-8-amino-7-(carboxyamino)nonanoate + ATP = (4R,5S)-dethiobiotin + ADP + phosphate + H(+) [RHEA:63684]
